1,4-dihydroxy-2-naphthoate biosynthesis in Enteroscipio rubneri

Class: Quinol/quinone metabolism. Proteins placed by automatic annotation (unreviewed entries).

Sub-pathway: 1,4-dihydroxy-2-naphthoate from chorismate
Step 2 of 7: 2-succinyl-5-enolpyruvyl-6-hydroxy-3-cyclohexene-1-carboxylic-acid synthase (EC 2.2.1.9). Genes: menD (C2L71_07570, A0A2K2UB04)
  isochorismate + 2-oxoglutarate + H(+) = 5-enolpyruvoyl-6-hydroxy-2-succinyl-cyclohex-3-ene-1-carboxylate + CO2 [RHEA:25593]
Step 6 of 7: 1,4-dihydroxy-2-naphthoyl-CoA synthase (EC 4.1.3.36). Genes: menB (C2L71_07560, A0A2K2UAV6)
  2-succinylbenzoyl-CoA + H(+) = 1,4-dihydroxy-2-naphthoyl-CoA + H2O [RHEA:26562]

Not placed at a step:
Other members. Genes: C2L71_07555 (A0A2K2UAW4)
